Lipoprotein biosynthesis (signal peptide cleavage) in Clostridium frigidicarnis

Class: Protein modification. Proteins placed by automatic annotation (unreviewed entries).

Other members. Genes: lspA (SAMN04488528_1005103, A0A1I0WHB0)
